MapMan bin: Protein modification > phosphorylation > TKL protein kinase superfamily > MLK protein kinase families > protein kinase (MLK-PP2C)
Species: Saccharum spontaneum
Database: MapMan bin assignment (PLAZA 5.0)
Identifier: 18.4.1.31.3
Parent bin: Protein modification > phosphorylation > TKL protein kinase superfamily > MLK protein kinase families

Genes assigned to this bin (4):
Sspon.03G0013730-3C, Sspon.03G0013730-2B, Sspon.03G0013730-1A, Sspon.03G0013630-1A
